Pentose phosphate pathway in Shewanella mangrovi

Class: Carbohydrate degradation. Proteins placed by automatic annotation (unreviewed entries).

Sub-pathway: D-ribose 5-phosphate from D-ribulose 5-phosphate (non-oxidative stage)
Step 1 of 1: ribose-5-phosphate isomerase (EC 5.3.1.6). Genes: rpiA (HR45_01865, A0A094JIY8)
  aldehydo-D-ribose 5-phosphate = D-ribulose 5-phosphate [RHEA:14657]

Sub-pathway: D-glyceraldehyde 3-phosphate and beta-D-fructose 6-phosphate from D-ribose 5-phosphate and D-xylulose 5-phosphate (non-oxidative stage)
Step 2 of 3: transaldolase (EC 2.2.1.2). Genes: tal (HR45_15765, A0A094JVW1)
  D-sedoheptulose 7-phosphate + D-glyceraldehyde 3-phosphate = D-erythrose 4-phosphate + beta-D-fructose 6-phosphate [RHEA:17053]

Sub-pathway: D-ribulose 5-phosphate from D-glucose 6-phosphate (oxidative stage)
Step 1 of 3: glucose-6-phosphate dehydrogenase (NADP(+)) (EC 1.1.1.49); glucose-6-phosphate dehydrogenase [NAD(P)(+)] (EC 1.1.1.363). Genes: zwf (HR45_11815, A0A094JDP7)
  D-glucose 6-phosphate + NADP(+) = 6-phospho-D-glucono-1,5-lactone + NADPH + H(+) [RHEA:15841]
Step 2 of 3: 6-phosphogluconolactonase (EC 3.1.1.31). Genes: pgl (HR45_11810, A0A094JY31)
  6-phospho-D-glucono-1,5-lactone + H2O = 6-phospho-D-gluconate + H(+) [RHEA:12556]
Step 3 of 3: phosphogluconate dehydrogenase (NADP(+)-dependent, decarboxylating) (EC 1.1.1.44). Genes: HR45_15615 (A0A094J9G1)
  6-phospho-D-gluconate + NADP(+) = D-ribulose 5-phosphate + CO2 + NADPH [RHEA:10116]
